Pathway: Glycine, serine and threonine metabolism - Haemophilus seminalis
KEGG pathway hsem00260
Organism: Haemophilus seminalis (Prokaryotes > Bacteria > other Gammaproteobacteria > Haemophilus)
The steps and any description are KEGG's general ones. This genome's genes are matched to them by orthology.
Class: Metabolism > Amino acid metabolism

Serine is derived from 3-phospho-D-glycerate, an intermediate of glycolysis, and glycine is derived from serine. Threonine is an essential amino acid, which animals cannot synthesize. In bacteria and plants, threonine is derived from aspartate.

## Threonine biosynthesis, aspartate => homoserine => threonine (module M00018, complete in this genome)
Step 1: L-Aspartate => 4-Phospho-L-aspartate. ATP + L-Aspartate <=> ADP + 4-Phospho-L-aspartate (R00480, EC 2.7.2.4). Catalysed by aspartate kinase: lysC (L3077_07590); bifunctional aspartokinase / homoserine dehydrogenase 1: thrA (L3077_08765).
Step 2: 4-Phospho-L-aspartate => L-Aspartate 4-semialdehyde. L-Aspartate 4-semialdehyde + Orthophosphate + NADP+ <=> 4-Phospho-L-aspartate + NADPH + H+ (R02291, EC 1.2.1.11). Catalysed by aspartate-semialdehyde dehydrogenase: asd (L3077_01460).
Step 3: L-Aspartate 4-semialdehyde <=> L-Homoserine. L-Homoserine + NAD+ <=> L-Aspartate 4-semialdehyde + NADH + H+ (R01773, EC 1.1.1.3). Catalysed by bifunctional aspartokinase / homoserine dehydrogenase 1: thrA. Alternatively: L-Homoserine + NADP+ <=> L-Aspartate 4-semialdehyde + NADPH + H+ (R01775, EC 1.1.1.3). Catalysed by bifunctional aspartokinase / homoserine dehydrogenase 1: thrA.
Step 4: L-Homoserine => O-Phospho-L-homoserine. ATP + L-Homoserine <=> ADP + O-Phospho-L-homoserine (R01771, EC 2.7.1.39). Catalysed by homoserine kinase: thrB (L3077_08760).
Step 5: O-Phospho-L-homoserine => L-Threonine. O-Phospho-L-homoserine + H2O <=> L-Threonine + Orthophosphate (R01466, EC 4.2.3.1). Catalysed by threonine synthase: thrC (L3077_08755).

## Serine biosynthesis, glycerate-3P => serine (module M00020, complete in this genome)
Step 1: 3-Phospho-D-glycerate <=> 3-Phosphonooxypyruvate. 3-Phospho-D-glycerate + NAD+ <=> 3-Phosphonooxypyruvate + NADH + H+ (R01513, EC 1.1.1.95). Catalysed by D-3-phosphoglycerate dehydrogenase / 2-oxoglutarate reductase: serA (L3077_00545).
Step 2: 3-Phosphonooxypyruvate <=> O-Phospho-L-serine. O-Phospho-L-serine + 2-Oxoglutarate <=> 3-Phosphonooxypyruvate + L-Glutamate (R04173, EC 2.6.1.52). Catalysed by phosphoserine aminotransferase: serC (L3077_05165).
Step 3: O-Phospho-L-serine => L-Serine. O-Phospho-L-serine + H2O <=> L-Serine + Orthophosphate (R00582, EC 3.1.3.3). Catalysed by phosphoserine phosphatase: serB (L3077_03500).

## Further reactions
* Glycine <=> L-Serine. 5,10-Methylenetetrahydrofolate + Glycine + H2O <=> Tetrahydrofolate + L-Serine (R00945, EC 2.1.2.1). Catalysed by glycine hydroxymethyltransferase: L3077_01035.
* L-Serine => Pyruvate. L-Serine <=> Pyruvate + Ammonia (R00220, EC 4.3.1.17, 4.3.1.19). Catalysed by L-serine dehydratase: L3077_00105; threonine dehydratase: ilvA (L3077_02435).
* Dihydrolipoylprotein => Lipoylprotein. Dihydrolipoylprotein + NAD+ <=> Lipoylprotein + NADH + H+ (R03815, EC 1.8.1.4). Catalysed by dihydrolipoyl dehydrogenase: lpdA (L3077_07855).
* L-Allothreonine => L-2-Amino-3-oxobutanoic acid. L-Allothreonine + NADP+ <=> L-2-Amino-3-oxobutanoic acid + NADPH + H+ (R10851, EC 1.1.1.381). Catalysed by 3-hydroxy acid dehydrogenase / malonic semialdehyde reductase: L3077_06670.
* L-Threonine => 2-Oxobutanoate. L-Threonine <=> 2-Oxobutanoate + Ammonia (R00996, EC 4.3.1.19). Catalysed by threonine dehydratase: ilvA.
* L-Serine => Phosphatidylserine. CDP-diacylglycerol + L-Serine <=> CMP + Phosphatidylserine (R01800, EC 2.7.8.8). Catalysed by CDP-diacylglycerol---serine O-phosphatidyltransferase: pssA (L3077_00675).
* L-Serine => L-Tryptophan. L-Serine + Indoleglycerol phosphate <=> L-Tryptophan + D-Glyceraldehyde 3-phosphate + H2O (R02722, EC 4.2.1.20). Catalysed by tryptophan synthase alpha chain: trpA (L3077_06680); tryptophan synthase beta chain: trpB (L3077_06675).
* D-Glycerate <=> Hydroxypyruvate. D-Glycerate + NAD+ <=> Hydroxypyruvate + NADH + H+ (R01388, EC 1.1.1.29). Catalysed by glycerate dehydrogenase: L3077_07395.
* 2-Phospho-D-glycerate <=> 3-Phospho-D-glycerate (R01518, EC 5.4.2.11). Catalysed by 2,3-bisphosphoglycerate-dependent phosphoglycerate mutase: L3077_02230.

## Compounds on the reference map, across all species
CO2; Ammonia; Pyruvate; Glycine; Glyoxylate; L-Aspartate; L-Serine; L-Tryptophan; L-Cysteine; Tetrahydrofolate; 2-Oxobutanoate; Choline; 5,10-Methylenetetrahydrofolate; Hydroxypyruvate; L-Threonine; 3-Phospho-D-glycerate; Sarcosine; D-Glycerate; L-Homoserine; Creatine; 5-Aminolevulinate; L-Aspartate 4-semialdehyde; Methylglyoxal; Betaine aldehyde; Guanidinoacetate; 2-Phospho-D-glycerate; Betaine; D-Serine; 1,3-Diaminopropane; O-Phospho-L-serine; N,N-Dimethylglycine; O-Phospho-L-homoserine; [Protein]-S8-aminomethyldihydrolipoyllysine; Aminoacetone; Lipoylprotein; L-Cystathionine; Phosphatidylserine; Dihydrolipoylprotein; 4-Phospho-L-aspartate; (R)-1-Aminopropan-2-ol; 3-Phosphonooxypyruvate; L-2,4-Diaminobutanoate; L-2-Amino-3-oxobutanoic acid; L-Allothreonine; Ectoine; N(gamma)-Acetyldiaminobutyrate; 5-Hydroxyectoine; N(alpha)-Acetyl-L-2,4-diaminobutyrate

## Modules complete in this genome
* Serine biosynthesis, glycerate-3P => serine (M00020)
* Threonine biosynthesis, aspartate => homoserine => threonine (M00018)

## Related pathways
* Glycolysis / Gluconeogenesis; Citrate cycle (TCA cycle); Purine metabolism; Alanine, aspartate and glutamate metabolism; Cysteine and methionine metabolism; Valine, leucine and isoleucine biosynthesis; Lysine biosynthesis; Arginine and proline metabolism; Cyanoamino acid metabolism; D-Amino acid metabolism; Glycerophospholipid metabolism; Pyruvate metabolism; Glyoxylate and dicarboxylate metabolism; Propanoate metabolism; Methane metabolism; Porphyrin metabolism; Sulfur metabolism
